Teichoic acid biosynthesis in Lysinibacillus macroides

Class: Cell wall biogenesis. Proteins placed by automatic annotation (unreviewed entries).

Member: N-acetylglucosaminyldiphosphoundecaprenol N-acetyl-beta-D-mannosaminyltransferase (EC 2.4.1.187). Genes: ADM90_00335 (A0A0N0CX06)
  UDP-N-acetyl-alpha-D-mannosamine + N-acetyl-alpha-D-glucosaminyl-di-trans,octa-cis-undecaprenyl diphosphate = N-acetyl-beta-D-mannosaminyl-(1->4)-N-acetyl-alpha-D-glucosaminyl di-trans,octa-cis-undecaprenyl diphosphate + UDP + H(+) [RHEA:16053]
